Entner-Doudoroff pathway in Aestuariibaculum lutulentum L182

Genome GCF_032926325.1 (Bacteroidota); 1 of 1 orthologous groups present.

- Eda, 2-keto-3-deoxy-6-phosphogluconate aldolase (COG0800; EC 4.1.2.14): R1X58_RS10455 (WP_240575452.1, 222 aa)
  2-dehydro-3-deoxy-6-phospho-D-gluconate = D-glyceraldehyde 3-phosphate + pyruvate
